A KEGG organism pathway
Organism: Hyphomicrobium nitrativorans (Prokaryotes > Bacteria > Alphaproteobacteria > Hyphomicrobium)
Projected from a reference pathway through KEGG orthologs, so not all of it need apply to this organism.

Reactions:
* di-trans,poly-cis-Undecaprenyl diphosphate => di-trans,poly-cis-Undecaprenyl phosphate. di-trans,poly-cis-Undecaprenyl diphosphate + H2O <=> di-trans,poly-cis-Undecaprenyl phosphate + Orthophosphate (R05627, EC 3.6.1.27). Catalysed by undecaprenyl-diphosphatase: W911_03100.
* UDP-N-acetyl-alpha-D-glucosamine => UDP-2-acetamido-4-dehydro-2,6-dideoxyglucose. UDP-N-acetyl-alpha-D-glucosamine <=> UDP-2-acetamido-4-dehydro-2,6-dideoxyglucose + H2O (R10266, EC 4.2.1.135). Catalysed by UDP-N-acetylglucosamine 4,6-dehydratase: W911_00360.

This pathway is Teichoic acid biosynthesis - Hyphomicrobium nitrativorans.
KEGG pathway hni00552
Class: Metabolism > Glycan biosynthesis and metabolism

Teichoic acids (TAs) are a class of cell surface glycopolymers found in the cell wall of Gram-positive bacteria. They are anionic polymers consisting of glycerol phosphate (GroP) or ribitol phosphate (RboP) repeat units linked by phosphodiester bonds. There are two types of teichoic acids: wall teichoic acid (WTA), which is attached to peptidoglycan by a disaccharide linkage unit, and lipoteichoic acid (LTA), which is attached to the plasma membrane by the Glc-DAG anchor. The repat units of both WTA and LTA may further be modified by glycosyl residues and/or D-alanine esters, generating structural variations.
